# Protein translocation > peroxisome > importomer translocation system > receptor monoubiquitination system

Organism: Solanum tuberosum
Source: MapMan bin assignment (PLAZA 5.0)

Protein translocation > peroxisome > importomer translocation system > receptor monoubiquitination system > ubiquitin conjugating component Pex4 (1):
LOC102585536

Protein translocation > peroxisome > importomer translocation system > receptor monoubiquitination system > ubiquitin ligase component Pex12 (1):
LOC102592664

Identifier: 23.4.1.3
Parent bin: Protein translocation > peroxisome > importomer translocation system
Child terms with annotated genes: Protein translocation > peroxisome > importomer translocation system > receptor monoubiquitination system > ubiquitin conjugating component Pex4 (1); Protein translocation > peroxisome > importomer translocation system > receptor monoubiquitination system > ubiquitin ligase component Pex12 (1)
